N-acetylneuraminate degradation in Edaphobacter aggregans

Class: Amino-sugar metabolism. Proteins placed by automatic annotation (unreviewed entries).

Sub-pathway: D-fructose 6-phosphate from N-acetylneuraminate
Step 3 of 5: N-acylglucosamine-6-phosphate 2-epimerase (EC 5.1.3.9). Genes: EDE15_4997 (A0A3R9P228)
  an N-acyl-D-glucosamine 6-phosphate = an N-acyl-D-mannosamine 6-phosphate [RHEA:23932]
